One subsystem of KBase model GCF_001660045.1, a genome-scale metabolic model of Streptomyces parvulus: 26 reactions and 44 genes.
The model file names no subsystems; reactions are grouped by the subsystem or pathway that their identifiers have in BiGG, VMH, KEGG or MetaCyc, so a group may be only a fragment of its pathway.

reaction | equation | compartment | EC | gene rule | PMID
ATP:L-aspartate 4-phosphotransferase | ATP + L-Aspartate <=> ADP + 4-Phospho-L-aspartate | cytosol | 2.7.2.4 | Spa2297_RS17745 | -
L-Aspartate-4-semialdehyde:NADP+ oxidoreductase (phosphorylating) | NADPH + H+ + 4-Phospho-L-aspartate => NADP + Phosphate + L-Aspartate4-semialdehyde | cytosol | 1.2.1.11 | Spa2297_RS11185 and Spa2297_RS17750 | -
L-Homoserine:NAD+ oxidoreductase | NAD + L-Homoserine <=> NADH + H+ + L-Aspartate4-semialdehyde | cytosol | 1.1.1.3 | Spa2297_RS31465 and Spa2297_RS22600 | -
L-Homoserine:NADP+ oxidoreductase | NADP + L-Homoserine <=> NADPH + H+ + L-Aspartate4-semialdehyde | cytosol | 1.1.1.3 | Spa2297_RS31465 and Spa2297_RS22600 | -
ATP:(R)-glycerate 3-phosphotransferase | ATP + Glycerate <=> ADP + H+ + 3-Phosphoglycerate | cytosol | 2.7.1.31 | Spa2297_RS29950 or (Spa2297_RS08835 and Spa2297_RS26900) | -
3-Phospho-D-glycerate:NAD+ 2-oxidoreductase | NAD + 3-Phosphoglycerate <=> NADH + H+ + 3-Phosphonooxypyruvate | cytosol | 1.1.1.95 | Spa2297_RS12060 and Spa2297_RS33490 and Spa2297_RS11400 and serA [Spa2297_RS23345] and Spa2297_RS30360 and Spa2297_RS32120 and Spa2297_RS23320 | -
3-Phosphoserine:2-oxoglutarate aminotransferase | 2-Oxoglutarate + phosphoserine <=> L-Glutamate + 3-Phosphonooxypyruvate | cytosol | 2.6.1.52 | serC [Spa2297_RS14555] | -
Sarcosine:oxygen oxidoreductase (demethylating) | H2O + O2 + Sarcosine => H2O2 + Glycine + Formaldehyde | cytosol | 1.5.3.1 | Spa2297_RS28265 | -
5,10-Methylenetetrahydrofolate:glycine hydroxymethyltransferase | H2O + Glycine + 5-10-Methylenetetrahydrofolate <=> L-Serine + Tetrahydrofolate | cytosol | 2.1.2.1 | Spa2297_RS20420 and Spa2297_RS22655 and glyA [Spa2297_RS23125] | -
L-serine ammonia-lyase | L-Serine => NH3 + Pyruvate | cytosol | 4.2.1.13, 4.3.1.17, 4.3.1.19 | Spa2297_RS23120 | -
L-serine hydro-lyase [adding 1-C-(indol-3-yl)glycerol 3-phosphate; L-tryptophan and glyceraldehyde-3-phosphate-forming] | L-Serine + Indoleglycerol phosphate => H2O + L-Tryptophan + Glyceraldehyde3-phosphate | cytosol | 4.2.1.20 | trpA [Spa2297_RS08295] and trpB [Spa2297_RS08300] | -
S-aminomethyldihydrolipoylprotein:(6S)-tetrahydrofolate aminomethyltransferase (ammonia-forming) | Tetrahydrofolate + S-Aminomethyldihydrolipoylprotein => NH3 + 5-10-Methylenetetrahydrofolate + Dihydrolipolprotein | cytosol | 2.1.2.10 | gcvT [Spa2297_RS23135] and gcvH [Spa2297_RS23130] | -
dihydrolipoylprotein:NAD+ oxidoreductase | NAD + Dihydrolipolprotein <=> NADH + H+ + Lipoylprotein | cytosol | 1.8.1.4 | Spa2297_RS20825 or (gcvP [Spa2297_RS05045] and gcvH [Spa2297_RS23130]) or gcvH [Spa2297_RS23130] | -
glycine:lipoylprotein oxidoreductase (decarboxylating and acceptor-aminomethylating) | Glycine + H+ + Lipoylprotein => CO2 + S-Aminomethyldihydrolipoylprotein | cytosol | 1.4.4.2 | gcvP [Spa2297_RS05045] | -
glycine:oxygen oxidoreductase (deaminating) | H2O + O2 + Glycine => NH3 + H2O2 + Glyoxalate | cytosol | 1.4.3.19, 1.4.3.2, 1.4.3.3 | thiO [Spa2297_RS08645] | -
L-threonine acetaldehyde-lyase (glycine-forming) | L-Threonine <=> Glycine + Acetaldehyde | cytosol | 4.1.2.5 | Spa2297_RS03625 | -
Acetyl-CoA:glycine C-acetyltransferase | Acetyl-CoA + Glycine <=> CoA + L-2-Amino-acetoacetate | cytosol | 2.3.1.29 | Spa2297_RS28325 | -
L-Threonine:NAD+ oxidoreductase | NAD + L-Threonine <=> NADH + H+ + L-2-Amino-acetoacetate | cytosol | 1.1.1.103 | tdh [Spa2297_RS28320] | -
ATP:L-homoserine O-phosphotransferase | ATP + L-Homoserine <=> ADP + H+ + O-Phospho-L-homoserine | cytosol | 2.7.1.39 | thrB [Spa2297_RS22610] | -
O-phospho-L-homoserine phosphate-lyase (adding water;L-threonine-forming) | H2O + O-Phospho-L-homoserine => Phosphate + L-Threonine | cytosol | 4.2.3.1, 4.2.99.2 | thrC [Spa2297_RS14820] and thrC [Spa2297_RS22605] | -
L-threonine ammonia-lyase (2-oxobutanoate-forming) | L-Threonine => NH3 + 2-Oxobutyrate | cytosol | 4.3.1.19 | ilvA [Spa2297_RS20980] | -
O-phospho-L-serine phosphohydrolase | H2O + phosphoserine => Phosphate + L-Serine | cytosol | 3.1.3.3 | (Spa2297_RS29215 and Spa2297_RS02075) or (serB [Spa2297_RS07185] and Spa2297_RS17925 and Spa2297_RS18570) | -
L-cystathionine cysteine-lyase (deaminating; 2-oxobutanoate-forming) | H2O + Cystathionine => NH3 + L-Cysteine + 2-Oxobutyrate | cytosol | 4.4.1.1 | Spa2297_RS16370 and Spa2297_RS20960 | -
choline dehydrogenase | NAD + Choline <=> NADH + H+ + Betaine aldehyde | cytosol | 1.1.1.1 | Spa2297_RS33405 | -
p-cumic alcohol:NAD+ oxidoreductase | H2O + NAD + Betaine aldehyde => NADH + 2 H+ + BET | cytosol | 1.2.1.8 | Spa2297_RS13285 and Spa2297_RS20365 | -
p-Cumic alcohol:NADP+ oxidoreductase | H2O + NADP + Betaine aldehyde => NADPH + 2 H+ + BET | cytosol | 1.2.1.8 | Spa2297_RS13285 and Spa2297_RS20365 | -

Subsystem: Glycine, serine and threonine metabolism